Organism: Flavobacterium johnsoniae UW101 ATCC 17061, genome GCF_000016645.1 (Bacteroidota); 9 of 12 orthologous groups of one pathway present.

- MenF, Isochorismate synthase (COG1169; EC 5.4.4.2): FJOH_RS24365 (WP_012026683.1, 356 aa)
  chorismate = isochorismate
- MenD, 2-succinyl-5-enolpyruvyl-6-hydroxy-3-cyclohexene-1-carboxylate synthase (COG1165; EC 2.2.1.9): FJOH_RS14435 (WP_012024842.1, 554 aa)
  isochorismate + 2-oxoglutarate + H(+) = 5-enolpyruvoyl-6-hydroxy-2-succinyl-cyclohex-3-ene-1-carboxylate + CO2
- MenH, 2-succinyl-6-hydroxy-2,4-cyclohexadiene-1-carboxylate synthase (COG0596; EC 4.2.99.20): FJOH_RS01260 (WP_012022343.1, 287 aa), FJOH_RS02970 (WP_012022655.1, 281 aa), FJOH_RS03110 (WP_044047442.1, 304 aa), FJOH_RS03615 (WP_012022778.1, 303 aa), FJOH_RS03635 (WP_012022782.1, 258 aa), FJOH_RS08805 (WP_012023775.1, 254 aa), FJOH_RS09340 (WP_012023877.1, 254 aa), FJOH_RS10345 (WP_012024056.1, 339 aa), FJOH_RS11320 (WP_012024238.1, 312 aa), FJOH_RS11445 (WP_012024262.1, 297 aa), FJOH_RS13615 (WP_012024692.1, 330 aa), FJOH_RS14240 (WP_012024802.1, 288 aa), FJOH_RS16125 (WP_012025092.1, 291 aa), FJOH_RS19350 (WP_012025715.1, 305 aa), FJOH_RS20720 (WP_044048469.1, 333 aa), FJOH_RS20825 (WP_012026003.1, 256 aa), FJOH_RS21595 (WP_012026153.1, 271 aa), FJOH_RS23785 (WP_012026571.1, 316 aa), FJOH_RS26570 (WP_012025009.1, 461 aa)
  5-enolpyruvoyl-6-hydroxy-2-succinyl-cyclohex-3-ene-1-carboxylate = (1R,6R)-6-hydroxy-2-succinyl-cyclohexa-2,4-diene-1-carboxylate + pyruvate
- MenE/FadK, O-succinylbenzoic acid-CoA ligase (COG0318; EC 6.2.1.26): FJOH_RS10890 (WP_012024162.1, 1406 aa), FJOH_RS16480 (WP_012025163.1, 471 aa), FJOH_RS24695 (WP_012026747.1, 348 aa)
  2-succinylbenzoate + ATP + CoA = 2-succinylbenzoyl-CoA + AMP + diphosphate
- MenB, 1,4-dihydroxy-2-naphthoyl-CoA synthase (COG0447; EC 4.1.3.36): FJOH_RS14450 (WP_012024845.1, 277 aa)
  2-succinylbenzoyl-CoA + H(+) = 1,4-dihydroxy-2-naphthoyl-CoA + H2O
- FadM, 1,4-dihydroxy-2-naphthoyl-CoA hydrolase (COG0824; EC 3.1.2.28): FJOH_RS00030 (WP_011921524.1, 134 aa), FJOH_RS05695 (WP_012023179.1, 149 aa), FJOH_RS13630 (WP_012024695.1, 145 aa)
  1,4-dihydroxy-2-naphthoyl-CoA + H2O = 1,4-dihydroxy-2-naphthoate + CoA + H(+)
- MenA, 1,4-dihydroxy-2-naphthoate polyprenyltransferase (COG1575; EC 2.5.1.74): FJOH_RS14455 (WP_012024846.1, 320 aa)
  an all-trans-polyprenyl diphosphate + 1,4-dihydroxy-2-naphthoate + H(+) = a 2-demethylmenaquinol + CO2 + diphosphate
- Add, 6-amino-6-deoxyfutalosine deaminase (COG1816; EC 3.5.4.40): FJOH_RS18070 (WP_012025474.1, 471 aa)
  6-amino-6-deoxyfutalosine + H2O + H(+) = futalosine + NH4(+)
- MtnN, Futalosine hydrolase (COG0775; EC 3.2.2.26): FJOH_RS16805 (WP_012025226.1, 201 aa)
  futalosine + H2O = dehypoxanthine futalosine + hypoxanthine
Not found in this genome: MenC (COG1441), MqnA (COG1427), MqnD (COG2107)

Pathway or system: Menaquinone biosynthesis.
